MapMan bin: RNA processing > RNA surveillance > exosome complex > EXO9 core complex > component RRP40
Species: Sorghum bicolor
Database: MapMan bin assignment (PLAZA 5.0)
Identifier: 16.4.1.1.1
Parent bin: RNA processing > RNA surveillance > exosome complex > EXO9 core complex

Genes assigned to this bin (1):
- LOC8061812 (putative exosome complex component rrp40)
